Reversal of alkylation damage by DNA dioxygenases

Organism: Canis familiaris
Source: Reactome R-CFA-73943; GO: DNA alkylation repair (GO:0006307)

Inferred computationally, by protein orthology, from the curated human pathway; names of forms and residue numbers follow that pathway's proteins.

Evidence (PubMed): 15040447, 12486230, 12226667

Part of: DNA Damage Reversal

Steps:

Reaction 1: RNA demethylases demethylate N6-methyladenosine RNA
Inputs: N6-methyladenosine + 2OG + Fe2+
Outputs: CO2 + CH2O + SUCCA + adenosine
Location: nucleoplasm
Catalysed by: RNA demethylases, oxidative RNA demethylase activity
Where:
  2OG = 2-oxoglutarate(2-)
  CH2O = formaldehyde
  SUCCA = succinate(2-)
  RNA demethylases = any of ALKBH5:Fe2+, FTO:Fe2+
  ALKBH5:Fe2+ = complex of Fe2+, ALKBH5
  FTO:Fe2+ = complex of FTO, Fe2+
Evidence (PubMed): 20376003, 22002720, 17496892, 24627050, 17434869, 26788058, 24616105, 24778178, 23177736

Members (2): ALKBH5, FTO